Penicillin and cephalosporin biosynthesis in Kocuria marina
Subsystem of 223184.29 (emmamglass/ProbioticsAndWomensHealth), a genome-scale metabolic model of Kocuria marina. It holds 3 reactions and 4 genes.
The model file names no subsystems; reactions are grouped by the subsystem or pathway that their identifiers have in BiGG, VMH, KEGG or MetaCyc, so a group may be only a fragment of its pathway.
Gene identifiers with a prefix, such as kii:KocCE7_05550, appear to be sequence matches in KEGG and can belong to other species.

- Penam + H2O <-> 6-Aminopenicillanate + Carboxylic acid in the cytosol. Penicillin amidohydrolase (EC 3.5.1.11), encoded by kii:KocCE7_05550 or psuu:Psuf_084930.
- Cephalosporin C + H2O <-> Deacetylcephalosporin C + Acetate + H+ in the cytosol. Cephalosporin-C acetylhdrolase (EC 3.1.1.41), encoded by fgg:FSB75_00225.
- Isopenicillin N <-> Penicillin N in the cytosol. rxn02896 (EC 5.1.1.17), encoded by kod:HBK84_10560.